Pyrimidine biosynthesis in Sedimenticola thiotaurini SIP-G1

Genome GCF_001007875.1 (Gammaproteobacteria); 9 of 10 orthologous groups present.

- PyrB, Asparta (COG0540; Hte carbamoyltransferase, catalytic subunit): AAY24_RS09780 (WP_046859530.1, 325 aa)
- AllB, Dihydroorotase (COG0044; EC 3.5.2.3): AAY24_RS09785 (WP_046859531.1, 434 aa), AAY24_RS15015 (WP_046860368.1, 445 aa)
  (S)-dihydroorotate + H2O = N-carbamoyl-L-aspartate + H(+)
- PyrD, Dihydroorotate dehydrogenase (COG0167; EC 1.3.5.2): AAY24_RS12815 (WP_046860017.1, 322 aa), AAY24_RS15350 (WP_046860428.1, 335 aa)
  (S)-dihydroorotate + a quinone = orotate + a quinol
- PyrE, Orotate phosphoribosyltransferase (COG0461; EC 2.4.2.10): AAY24_RS11765 (WP_046859836.1, 213 aa)
  orotidine 5'-phosphate + diphosphate = orotate + 5-phospho-alpha-D-ribose 1-diphosphate
- PyrF, Orotidine-5'-phosphate decarboxylase (COG0284; EC 4.1.1.23): AAY24_RS05375 (WP_046858810.1, 241 aa)
  orotidine 5'-phosphate + H(+) = UMP + CO2
- Adk, Adenylate kinase (COG0563; EC 2.7.4.3): AAY24_RS07635 (WP_046859173.1, 217 aa)
  AMP + ATP = 2 ADP
- PyrH, Uridylate kinase (COG0528; EC 2.7.4.22): AAY24_RS01900 (WP_046858242.1, 242 aa)
  UMP + ATP = UDP + ADP
- Ndk, Nucleoside diphosphate kinase (COG0105; EC 2.7.4.6): AAY24_RS08600 (WP_046859335.1, 142 aa)
  (1) a ribonucleoside 5'-diphosphate + ATP = a ribonucleoside 5'-triphosphate + ADP. (2) a 2'-deoxyribonucleoside 5'-diphosphate + ATP = a 2'-deoxyribonucleoside 5'-triphosphate + ADP
- PyrG, CTP synthase (UTP-ammonia lyase) (COG0504; EC 6.3.4.2): AAY24_RS07500 (WP_046859155.1, 549 aa)
  UTP + L-glutamine + ATP + H2O = CTP + L-glutamate + ADP + phosphate + 2 H(+)
Not found in this genome: PyrC (COG0418)
